Pathway: Glycerophospholipid metabolism - Sporosarcina oncorhynchi
KEGG pathway sow00564
Organism: Sporosarcina oncorhynchi (Prokaryotes > Bacteria > Bacilli > Sporosarcina)
Projected from a reference pathway through KEGG orthologs, so not all of it need apply to this organism.
Class: Metabolism > Lipid metabolism

## Phosphatidylethanolamine (PE) biosynthesis, PA => PS => PE (module M00093, complete in this genome)
Step 1: Phosphatidate => CDP-diacylglycerol. CTP + Phosphatidate <=> Diphosphate + CDP-diacylglycerol (R01799, EC 2.7.7.41). Catalysed by phosphatidate cytidylyltransferase: QWT69_08980, QWT69_12815.
Step 2: CDP-diacylglycerol => Phosphatidylserine. CDP-diacylglycerol + L-Serine <=> CMP + Phosphatidylserine (R01800, EC 2.7.8.8). Catalysed by CDP-diacylglycerol---serine O-phosphatidyltransferase: pssA (QWT69_05900).
Step 3: Phosphatidylserine => Phosphatidylethanolamine. Phosphatidylserine <=> Phosphatidylethanolamine + CO2 (R02055, EC 4.1.1.65). Catalysed by phosphatidylserine decarboxylase: QWT69_05895.

## Further reactions
- 1,2-Diacyl-sn-glycerol => Phosphatidate. ATP + 1,2-Diacyl-sn-glycerol <=> ADP + Phosphatidate (R02240, EC 2.7.1.107). Catalysed by diacylglycerol kinase (ATP): QWT69_12445.
- sn-Glycero-3-phosphocholine => sn-Glycerol 3-phosphate + Choline. sn-Glycero-3-phosphocholine + H2O <=> Choline + sn-Glycerol 3-phosphate (R01030, EC 3.1.4.46). Catalysed by glycerophosphoryl diester phosphodiesterase: QWT69_03965, QWT69_04185, QWT69_04925, QWT69_09680, QWT69_12225.
- sn-Glycerol 3-phosphate <=> Glycerone phosphate. sn-Glycerol 3-phosphate + NAD+ <=> Glycerone phosphate + NADH + H+ (R00842, EC 1.1.1.94). Catalysed by glycerol-3-phosphate dehydrogenase (NAD(P)+): QWT69_08415.
- 1-Acyl-sn-glycerol 3-phosphate => Phosphatidate. Phosphatidate + CoA <=> 1-Acyl-sn-glycerol 3-phosphate + Acyl-CoA (R02241, EC 2.3.1.51). Catalysed by 1-acyl-sn-glycerol-3-phosphate acyltransferase: QWT69_01805, QWT69_08430.
- sn-Glycerol 1-phosphate => Heptaprenylglyceryl phosphate. sn-Glycerol 1-phosphate + all-trans-Heptaprenyl diphosphate <=> Heptaprenylglyceryl phosphate + Diphosphate (R12699, EC 2.5.1.-). Catalysed by heptaprenylglyceryl phosphate synthase: QWT69_12485.
- Heptaprenylglycerol => Diacetylheptaprenylglycerol. Heptaprenylglycerol + 2 Acetyl-CoA <=> Diacetylheptaprenylglycerol + 2 CoA (R12701, EC 2.3.1.-). Catalysed by heptaprenylglycerol acetyltransferase: QWT69_11610.
- sn-Glycerol 3-phosphate <=> Glycerone phosphate. sn-Glycerol 3-phosphate + NADP+ <=> Glycerone phosphate + NADPH + H+ (R00844, EC 1.1.1.94). Catalysed by glycerol-3-phosphate dehydrogenase (NAD(P)+): QWT69_08415.
- sn-Glycerol 3-phosphate <=> Glycerone phosphate. sn-Glycerol 3-phosphate + FAD <=> Glycerone phosphate + FADH2 (R00848, EC 1.1.5.3). Catalysed by glycerol-3-phosphate dehydrogenase: QWT69_03320, QWT69_08750.
- sn-Glycerol 3-phosphate => 1-Acyl-sn-glycerol 3-phosphate. Acyl phosphate + sn-Glycerol 3-phosphate <=> 1-Acyl-sn-glycerol 3-phosphate + Orthophosphate (R12241, EC 2.3.1.275). Catalysed by acyl phosphate:glycerol-3-phosphate acyltransferase: QWT69_01210, plsY (QWT69_07935).
- sn-Glycero-3-phosphoethanolamine => Ethanolamine + sn-Glycerol 3-phosphate. sn-Glycero-3-phosphoethanolamine + H2O <=> Ethanolamine + sn-Glycerol 3-phosphate (R01470, EC 3.1.4.46). Catalysed by glycerophosphoryl diester phosphodiesterase: QWT69_03965, QWT69_04185, QWT69_04925, QWT69_09680, QWT69_12225.
- CDP-diacylglycerol => Phosphatidylglycerophosphate. CDP-diacylglycerol + sn-Glycerol 3-phosphate <=> CMP + Phosphatidylglycerophosphate (R01801, EC 2.7.8.5). Catalysed by CDP-diacylglycerol---glycerol-3-phosphate 3-phosphatidyltransferase: pgsA (QWT69_08810).
- Phosphatidylglycerophosphate => Phosphatidylglycerol. Phosphatidylglycerophosphate + H2O <=> Phosphatidylglycerol + Orthophosphate (R02029, EC 3.1.3.27). Catalysed by phosphatidylglycerophosphatase: QWT69_06690.
- Phosphatidylglycerol => Cardiolipin. 2 Phosphatidylglycerol <=> Cardiolipin + Glycerol (R07390, EC 2.7.8.-). Catalysed by cardiolipin synthase A/B: cls (QWT69_14790).

## Other genes on the map
- QWT69_10505: alpha/beta hydrolase [K01048; EC 3.1.1.5]

## Modules complete in this genome
- Phosphatidylethanolamine (PE) biosynthesis, PA => PS => PE (M00093)
